Urea cycle in Yersinia kristensenii Y231
Subsystem of AGORA2 Yersinia kristensenii Y231, a genome-scale metabolic model of Yersinia kristensenii Y231, version 2.01. It holds 7 reactions and 7 genes.

1. N-acetylglutamate synthase, EC 2.3.1.1
   Acetyl-CoA + L-glutamate -> N-acetyl-L-glutamate(2-) + CoA + H+  (cytosol)
   Genes: Yersinia_kristensenii_Y231__.RAST.CDS.3598
   MetaNetX MNXR30582

2. Acetylornithine deacetylase, reversible, EC 3.5.1.14, 3.5.1.16
   N(2)-acetyl-L-ornithine + H2O <-> Acetate + Ornithine  (cytosol)
   Genes: Yersinia_kristensenii_Y231__.RAST.CDS.2774
   MetaNetX MNXR30607

3. ornithine carbamoyltransferase, EC 2.1.3.3
   Carbamoyl phosphate + Ornithine <-> L-citrulline + H+ + phosphate  (cytosol)
   Genes: Yersinia_kristensenii_Y231__.RAST.CDS.2007
   MetaNetX MNXR51003

4. Ornithine Decarboxylase, EC 4.1.1.17
   H+ + Ornithine -> CO2 + Putrescine  (cytosol)
   Genes: Yersinia_kristensenii_Y231__.RAST.CDS.2036 or Yersinia_kristensenii_Y231__.RAST.CDS.3450
   Rhea 22967; KEGG R00670; MetaNetX MNXR102209

5. Spermidine Synthase, EC 2.5.1.16
   S-Adenosylmethioninamine + Putrescine -> 5-Methylthioadenosine + H+ + Spermidine  (cytosol)
   Genes: Yersinia_kristensenii_Y231__.RAST.CDS.1806
   KEGG R01920; MetaNetX MNXR95860

6. N-acetyl-g-glutamyl-phosphate reductase, EC 1.2.1.38
   2-acetamido-5-oxopentanoate + NADP+ + phosphate <-> N-acetyl-L-gamma-glutamyl phosphate(3-) + H+ + NADPH  (cytosol)
   Genes: Yersinia_kristensenii_Y231__.RAST.CDS.2775
   MetaNetX MNXR571

7. L-Glutamate 5-Semialdehyde Dehydratase (Spontaneous)
   L-Glutamate 5-semialdehyde -> 1-Pyrroline-5-carboxylate + H2O + H+  (cytosol)
   Rhea 28237; KEGG R03314; MetaNetX MNXR99897

Genes: Yersinia_kristensenii_Y231__.RAST.CDS.3598, Yersinia_kristensenii_Y231__.RAST.CDS.2774, Yersinia_kristensenii_Y231__.RAST.CDS.2775, Yersinia_kristensenii_Y231__.RAST.CDS.2007, Yersinia_kristensenii_Y231__.RAST.CDS.2036, Yersinia_kristensenii_Y231__.RAST.CDS.3450, Yersinia_kristensenii_Y231__.RAST.CDS.1806